A KEGG organism pathway
Organism: Myxococcus xanthus (Prokaryotes > Bacteria > Myxococcota > Myxococcus)
The steps and any description are KEGG's general ones. This genome's genes are matched to them by orthology.

Interactions and regulation (reference wiring, genes placed by orthology)
Key: -> activation, -| inhibition, => induced expression, =| repressed expression, --- binding, -+- dissociation, ..> indirect effect, -/- lost interaction, ... state change.
MXAN_5941 [MMAB] -> Cob(II)alamin (binding/association)
Cobamide coenzyme -> mutB/mutA
Cobamide coenzyme --- MXAN_2262 [MMAA]
MXAN_2262 [MMAA] --- mutB/mutA

Genes
MXAN_5941: putative ATP:cob(I)alamin adenosyltransferase [K00798; EC 2.5.1.17]
MXAN_2262: LAO/AO transport system ATPase [K07588; EC 3.6.5.-]
mutB (MXAN_2263): methylmalonyl-CoA mutase, alpha subunit [K01847; EC 5.4.99.2]
mutA (MXAN_2264): methylmalonyl-CoA mutase, beta subunit [K01847; EC 5.4.99.2]
metH (MXAN_1971): 5-methyltetrahydrofolate--homocysteine methyltransferase [K00548; EC 2.1.1.13]

This pathway is Cobalamin transport and metabolism - Myxococcus xanthus.
KEGG pathway mxa04980
Class: Organismal Systems > Digestive system
